GMP biosynthesis in Flavobacterium fluvii

Class: Purine metabolism. Proteins placed by automatic annotation (unreviewed entries).

Sub-pathway: GMP from XMP (L-Gln route)
Step 1 of 1: GMP synthase (glutamine-hydrolyzing) (EC 6.3.5.2). Genes: guaA (SAMN05443549_105242, A0A1M5LK05)
  XMP + L-glutamine + ATP + H2O = GMP + L-glutamate + AMP + diphosphate + 2 H(+) [RHEA:11680]
